Pathway: Arginine and proline metabolism - Brucella melitensis bv. 1 16M
KEGG pathway bmel00330
Organism: Brucella melitensis bv. 1 16M (Prokaryotes > Bacteria > Alphaproteobacteria > Brucella)
The steps and any description are KEGG's general ones. This genome's genes are matched to them by orthology.
Class: Metabolism > Amino acid metabolism

## Proline biosynthesis, glutamate => proline (module M00015, complete in this genome)
1. L-Glutamate => L-Glutamyl 5-phosphate. ATP + L-Glutamate <=> ADP + L-Glutamyl 5-phosphate (R00239, EC 2.7.2.11). Catalysed by glutamate 5-kinase: proB (DK63_1223).
2. L-Glutamyl 5-phosphate => L-Glutamate 5-semialdehyde. L-Glutamate 5-semialdehyde + Orthophosphate + NADP+ <=> L-Glutamyl 5-phosphate + NADPH + H+ (R03313, EC 1.2.1.41). Catalysed by glutamate-5-semialdehyde dehydrogenase: proA (DK63_1222).
3. L-Glutamate 5-semialdehyde <=> (S)-1-Pyrroline-5-carboxylate. L-Glutamate 5-semialdehyde <=> (S)-1-Pyrroline-5-carboxylate + H2O (R03314). Non-enzymatic.
4. (S)-1-Pyrroline-5-carboxylate <=> L-Proline. L-Proline + NADP+ <=> (S)-1-Pyrroline-5-carboxylate + NADPH + H+ (R01251, EC 1.5.1.2). Catalysed by pyrroline-5-carboxylate reductase: proC (DK63_2734).

## Polyamine biosynthesis, arginine => ornithine => putrescine (module M00134, complete in this genome)
1. L-Arginine => L-Ornithine. L-Arginine + H2O <=> L-Ornithine + Urea (R00551, EC 3.5.3.1). Catalysed by arginase: rocF (DK63_2842).
2. L-Ornithine => Putrescine. L-Ornithine <=> Putrescine + CO2 (R00670, EC 4.1.1.17). Catalysed by ornithine decarboxylase: DK63_2122.

## Proline degradation, proline => glutamate (module M00970, complete in this genome)
1. L-Proline => (S)-1-Pyrroline-5-carboxylate. L-Proline + Quinone <=> (S)-1-Pyrroline-5-carboxylate + Hydroquinone (R01253, EC 1.5.5.2). Catalysed by RHH-type transcriptional regulator, proline utilization regulon repressor / proline dehydrogenase / delta 1-pyrroline-5-carboxylate dehydrogenase: DK63_2683.
2. (S)-1-Pyrroline-5-carboxylate <=> L-Glutamate 5-semialdehyde. L-Glutamate 5-semialdehyde <=> (S)-1-Pyrroline-5-carboxylate + H2O (R03314). Non-enzymatic.
3. L-Glutamate 5-semialdehyde => L-Glutamate. L-Glutamate 5-semialdehyde + NADP+ + H2O <=> L-Glutamate + NADPH + H+ (R13148, EC 1.2.1.88). Catalysed by RHH-type transcriptional regulator, proline utilization regulon repressor / proline dehydrogenase / delta 1-pyrroline-5-carboxylate dehydrogenase: DK63_2683.

## Proline metabolism (module M00972, partly present)
1. L-Ornithine <=> L-Glutamate 5-semialdehyde. L-Ornithine + 2-Oxoglutarate <=> L-Glutamate 5-semialdehyde + L-Glutamate (R00667, EC 2.6.1.13). Catalysed by ornithine--oxo-acid transaminase: DK63_2799.
2. L-Glutamate 5-semialdehyde <=> (S)-1-Pyrroline-5-carboxylate. L-Glutamate 5-semialdehyde <=> (S)-1-Pyrroline-5-carboxylate + H2O (R03314). Non-enzymatic.
3. (S)-1-Pyrroline-5-carboxylate <=> L-Proline. L-Proline + NAD+ <=> (S)-1-Pyrroline-5-carboxylate + NADH + H+ (R01248, EC 1.5.1.2). Catalysed by pyrroline-5-carboxylate reductase: proC. Alternatively: Reaction R01251 (proC), as in step 4 of module M00015.
4. L-Proline => (S)-1-Pyrroline-5-carboxylate. Reaction R01253 (DK63_2683), as in step 1 of module M00970.

## GABA biosynthesis, prokaryotes, putrescine => GABA (module M00136, partly present)
1. Putrescine => gamma-L-Glutamylputrescine. Reaction R07414. No gene is listed for this step.
2. gamma-L-Glutamylputrescine => gamma-Glutamyl-gamma-aminobutyraldehyde. gamma-L-Glutamylputrescine + H2O + Oxygen <=> gamma-Glutamyl-gamma-aminobutyraldehyde + Ammonia + Hydrogen peroxide (R07415, EC 1.4.3.-). Catalysed by gamma-glutamylputrescine oxidase: DK63_2722.
3. gamma-Glutamyl-gamma-aminobutyraldehyde => 4-(L-gamma-Glutamylamino)butanoate. gamma-Glutamyl-gamma-aminobutyraldehyde + NAD+ + H2O <=> 4-(L-gamma-Glutamylamino)butanoate + NADH + H+ (R07417, EC 1.2.1.99). Catalysed by 4-(gamma-glutamylamino)butanal dehydrogenase: DK63_3120. Alternatively: gamma-Glutamyl-gamma-aminobutyraldehyde + NADP+ + H2O <=> 4-(L-gamma-Glutamylamino)butanoate + NADPH + H+ (R07418, EC 1.2.1.99). Catalysed by 4-(gamma-glutamylamino)butanal dehydrogenase: DK63_3120.
4. 4-(L-gamma-Glutamylamino)butanoate => 4-Aminobutanoate. Reaction R07419. No gene is listed for this step.

## Further reactions
Agmatine => Putrescine. Agmatine + H2O <=> Putrescine + Urea (R01157, EC 3.5.3.11). Catalysed by agmatinase: speB (DK63_241), DK63_1324.
N4-Acetylaminobutanal => 4-Acetamidobutanoate. N4-Acetylaminobutanal + NAD+ + H2O <=> 4-Acetamidobutanoate + NADH + H+ (R05050, EC 1.2.1.3). Catalysed by aldehyde dehydrogenase (NAD+): DK63_3000, aldA (DK63_2638), DK63_2960.
4-Guanidinobutanamide => 4-Guanidinobutanoate. 4-Guanidinobutanamide + H2O <=> 4-Guanidinobutanoate + Ammonia (R03180, EC 3.5.1.4). Catalysed by amidase: DK63_2121, DK63_3028.
4-Aminobutyraldehyde => 4-Aminobutanoate. 4-Aminobutyraldehyde + NADP+ + H2O <=> 4-Aminobutanoate + NADPH + H+ (R01986, EC 1.2.1.3). Catalysed by aldehyde dehydrogenase (NAD+): DK63_3000, aldA, DK63_2960.
4-Aminobutyraldehyde => 4-Aminobutanoate. 4-Aminobutyraldehyde + NAD+ + H2O <=> 4-Aminobutanoate + NADH + H+ (R02549, EC 1.2.1.3). Catalysed by aldehyde dehydrogenase (NAD+): DK63_3000, aldA, DK63_2960.
Carboxyspermidine => Spermidine. Carboxyspermidine <=> Spermidine + CO2 (R09081, EC 4.1.1.96). Catalysed by carboxynorspermidine decarboxylase: nspC (DK63_1901).
Creatinine <=> Creatine. Creatinine + H2O <=> Creatine (R01884, EC 3.5.2.10). Catalysed by creatinine amidohydrolase: DK63_2931.
L-Glutamate 5-semialdehyde => L-Glutamate. L-Glutamate 5-semialdehyde + NAD+ + H2O <=> L-Glutamate + NADH + H+ (R00245, EC 1.2.1.88). Catalysed by RHH-type transcriptional regulator, proline utilization regulon repressor / proline dehydrogenase / delta 1-pyrroline-5-carboxylate dehydrogenase: DK63_2683.
(S)-1-Pyrroline-5-carboxylate => L-Glutamate. (S)-1-Pyrroline-5-carboxylate + NAD+ + 2 H2O <=> L-Glutamate + NADH + H+ (R00707, EC 1.2.1.88). Catalysed by RHH-type transcriptional regulator, proline utilization regulon repressor / proline dehydrogenase / delta 1-pyrroline-5-carboxylate dehydrogenase: DK63_2683.
L-1-Pyrroline-3-hydroxy-5-carboxylate => Hydroxyproline. Hydroxyproline + NAD+ <=> L-1-Pyrroline-3-hydroxy-5-carboxylate + NADH + H+ (R03291, EC 1.5.1.2). Catalysed by pyrroline-5-carboxylate reductase: proC.
L-1-Pyrroline-3-hydroxy-5-carboxylate => Hydroxyproline. Hydroxyproline + NADP+ <=> L-1-Pyrroline-3-hydroxy-5-carboxylate + NADPH + H+ (R03293, EC 1.5.1.2). Catalysed by pyrroline-5-carboxylate reductase: proC.
L-4-Hydroxyglutamate semialdehyde => L-erythro-4-Hydroxyglutamate. L-erythro-4-Hydroxyglutamate + NADH + H+ <=> L-4-Hydroxyglutamate semialdehyde + NAD+ + H2O (R05051, EC 1.2.1.88). Catalysed by RHH-type transcriptional regulator, proline utilization regulon repressor / proline dehydrogenase / delta 1-pyrroline-5-carboxylate dehydrogenase: DK63_2683.
L-erythro-4-Hydroxyglutamate => (4R)-4-Hydroxy-2-oxoglutarate. L-erythro-4-Hydroxyglutamate + 2-Oxoglutarate <=> (4R)-4-Hydroxy-2-oxoglutarate + L-Glutamate (R05052, EC 2.6.1.1). Catalysed by aspartate aminotransferase: DK63_907.
L-erythro-4-Hydroxyglutamate => (4R)-4-Hydroxy-2-oxoglutarate. D-Aspartate + (4R)-4-Hydroxy-2-oxoglutarate <=> Oxaloacetate + L-erythro-4-Hydroxyglutamate (R05053, EC 2.6.1.21). Catalysed by D-alanine transaminase: DK63_2876.
L-1-Pyrroline-3-hydroxy-5-carboxylate => L-erythro-4-Hydroxyglutamate. L-1-Pyrroline-3-hydroxy-5-carboxylate + NAD+ + 2 H2O <=> L-erythro-4-Hydroxyglutamate + NADH + H+ (R04444, EC 1.2.1.88). Catalysed by RHH-type transcriptional regulator, proline utilization regulon repressor / proline dehydrogenase / delta 1-pyrroline-5-carboxylate dehydrogenase: DK63_2683.
L-1-Pyrroline-3-hydroxy-5-carboxylate => L-erythro-4-Hydroxyglutamate. L-1-Pyrroline-3-hydroxy-5-carboxylate + NADP+ + 2 H2O <=> L-erythro-4-Hydroxyglutamate + NADPH + H+ (R04445, EC 1.2.1.88). Catalysed by RHH-type transcriptional regulator, proline utilization regulon repressor / proline dehydrogenase / delta 1-pyrroline-5-carboxylate dehydrogenase: DK63_2683.
L-Ornithine <=> L-Proline. L-Ornithine <=> L-Proline + Ammonia (R00671, EC 4.3.1.12). Catalysed by ornithine cyclodeaminase: DK63_2841.
Peptide => L-Proline. Peptide + H2O <=> L-Proline + Peptide (R00135, EC 3.4.11.5). Catalysed by proline iminopeptidase: pip (DK63_1883).
trans-3-Hydroxy-L-proline => 1-Pyrroline-2-carboxylate. trans-3-Hydroxy-L-proline <=> 1-Pyrroline-2-carboxylate + H2O (R04374, EC 4.2.1.77). Catalysed by trans-L-3-hydroxyproline dehydratase: DK63_1903.
Carboxynorspermidine => Norspermidine. Carboxynorspermidine <=> Norspermidine + CO2 (R09082, EC 4.1.1.96). Catalysed by carboxynorspermidine decarboxylase: nspC.

## Modules complete in this genome
Polyamine biosynthesis, arginine => ornithine => putrescine (M00134)
Proline biosynthesis, glutamate => proline (M00015)
Proline degradation, proline => glutamate (M00970)
